A KEGG organism pathway
Organism: Staphylococcus devriesei (Prokaryotes > Bacteria > Bacilli > Staphylococcus)
Derived from the reference map by orthology, which does not show that the pathway is active here.

## Genes
- Q2T90_08975: MraY family glycosyltransferase [K02851; EC 2.7.8.33, 2.7.8.35]

Name of this pathway: O-Antigen repeat unit biosynthesis - Staphylococcus devriesei
KEGG pathway sdev00542
Class: Metabolism > Glycan biosynthesis and metabolism

O-antigen is a repetitive glycan polymer synthesized as the most variable part in the lipopolysaccharide (LPS) biosynthesis (map00541). Structural diversity of O-antigen repeat units results from genetic diversity as summarized here for completely sequenced Escherichia coli genomes, many of which are for pathogenic strains.
